EMBL GEMs Crenobacter luteus CN10: Aromatic Compounds Degradation, B Ketoadipate pathway
Organism: Crenobacter luteus CN10
7 reactions and 10 genes.
The model file names no subsystems; reactions are grouped by the subsystem or pathway that their identifiers have in BiGG, VMH, KEGG or MetaCyc, so a group may be only a fragment of its pathway.

1. Benzoate 1,2-dioxygenase, EC 1.14.12.10
   H+ + NADH + O2 + Benzoate -> NAD+ + Cis-1,2-Dihydroxycyclohexa-3,5-diene-1-carboxylate  (cytosol)
   Genes: (WP_066614283.1 and WP_066614285.1) or (WP_066614283.1 and WP_066614285.1 and WP_066614286.1)

2. 1,2-dihydrodihydroxybenzoate dehydrogenase, EC 1.3.1.25
   NAD+ + Cis-1,2-Dihydroxycyclohexa-3,5-diene-1-carboxylate -> CO2 + NADH + Catechol  (cytosol)
   Genes: WP_066614282.1

3. Catechol 1,2-dioxygenase;, EC 1.13.11.1
   O2 + Catechol -> 2 H+ + Cis,cis-Muconate  (cytosol)
   Genes: WP_066614287.1

4. Muconate cycloisomerase, EC 5.5.1.1
   H+ + Cis,cis-Muconate <-> Mucolactone  (cytosol)
   Genes: WP_066614290.1

5. Mucolactone isomerase, EC 5.3.3.4
   Mucolactone <-> 5-Oxo-4,5-dihydrofuran-2-acetate  (cytosol)
   Genes: WP_066614289.1

6. 3-oxoadipate enol-lactone hydrolase, EC 3.1.1.24
   H2O + 5-Oxo-4,5-dihydrofuran-2-acetate -> H+ + 3-Oxoadipate  (cytosol)
   Genes: WP_066614187.1

7. 3-oxoadipate CoA-transferase, EC 2.8.3.6
   Succinyl-CoA + 3-Oxoadipate -> 3-Oxoadipyl-CoA + Succinate  (cytosol)
   Genes: WP_066614180.1 and WP_066614182.1